Hydrogen sulfide biosynthesis in Methylophaga muralis

Class: Sulfur metabolism. Proteins placed by automatic annotation (unreviewed entries).

Sub-pathway: sulfite from sulfate
Step 1 of 3: sulfate adenylyltransferase (EC 2.7.7.4). Genes: cysD (A9E74_02735, A0A1E3GNE2), cysN (A9E74_02736, A0A1E3GPH0)
  sulfate + ATP + H(+) = adenosine 5'-phosphosulfate + diphosphate [RHEA:18133]

Sub-pathway: hydrogen sulfide from sulfite (NADPH route)
Step 1 of 1: assimilatory sulfite reductase (NADPH) (EC 1.8.1.2). Genes: cysJ (A9E74_00804, A0A1E3GTT5)
  hydrogen sulfide + 3 NADP(+) + 3 H2O = sulfite + 3 NADPH + 4 H(+) [RHEA:13801]
